AMP biosynthesis via de novo pathway in Shimia isoporae

Class: Purine metabolism. Proteins placed by automatic annotation (unreviewed entries).

Sub-pathway: AMP from IMP
Step 1 of 2: adenylosuccinate synthase (EC 6.3.4.4). Genes: purA (BXY66_1059, A0A4R1NL10)
  IMP + L-aspartate + GTP = N(6)-(1,2-dicarboxyethyl)-AMP + GDP + phosphate + 2 H(+) [RHEA:15753]
Step 2 of 2: adenylosuccinate lyase (EC 4.3.2.2). Genes: BXY66_1171 (A0A4R1NV42)
  (2S)-2-[5-amino-1-(5-phospho-beta-D-ribosyl)imidazole-4-carboxamido]succinate = 5-amino-1-(5-phospho-beta-D-ribosyl)imidazole-4-carboxamide + fumarate [RHEA:23920]
  N(6)-(1,2-dicarboxyethyl)-AMP = fumarate + AMP [RHEA:16853]
